Tricarboxylic acid cycle in Streptomyces lydicamycinicus

Class: Carbohydrate metabolism. Proteins placed by automatic annotation (unreviewed entries).

Sub-pathway: isocitrate from oxaloacetate
Step 1 of 2: citrate synthase (unknown stereospecificity) (EC 2.3.3.16); citrate (Si)-synthase (EC 2.3.3.1). Genes: citA (TPA0598_04_06660, A0A0P4R764), TPA0598_08_05330 (A0A0P4RDB7)
  oxaloacetate + acetyl-CoA + H2O = citrate + CoA + H(+) [RHEA:16845]
Step 2 of 2: aconitate hydratase (EC 4.2.1.3). Genes: TPA0598_08_04030 (A0A0P4REE0)
  citrate = D-threo-isocitrate [RHEA:10336]

Sub-pathway: succinyl-CoA from 2-oxoglutarate (dehydrogenase route)
Step 1 of 1: dihydrolipoyllysine-residue succinyltransferase (EC 2.3.1.61); oxoglutarate dehydrogenase (succinyl-transferring) (EC 1.2.4.2); 2-hydroxy-3-oxoadipate synthase (EC 2.2.1.5); 2-oxoglutarate decarboxylase (EC 4.1.1.71). Genes: TPA0598_01_07340 (A0A0N7YKL7)
  N(6)-[(R)-dihydrolipoyl]-L-lysyl-[protein] + succinyl-CoA = N(6)-[(R)-S(8)-succinyldihydrolipoyl]-L-lysyl-[protein] + CoA [RHEA:15213]
  N(6)-[(R)-lipoyl]-L-lysyl-[protein] + 2-oxoglutarate + H(+) = N(6)-[(R)-S(8)-succinyldihydrolipoyl]-L-lysyl-[protein] + CO2 [RHEA:12188]
  glyoxylate + 2-oxoglutarate + H(+) = 2-hydroxy-3-oxoadipate + CO2 [RHEA:14341]
  2-oxoglutarate + H(+) = succinate semialdehyde + CO2 [RHEA:10524]

Sub-pathway: succinate from succinyl-CoA (ligase route)
Step 1 of 1: succinate--CoA ligase (ADP-forming) (EC 6.2.1.5); succinate--CoA ligase (GDP-forming) (EC 6.2.1.4). Genes: sucD (TPA0598_01_02420, A0A0P4QZC6), sucC (TPA0598_01_02410, A0A0P4R0N7)
  succinate + ATP + CoA = succinyl-CoA + ADP + phosphate [RHEA:17661]
  GTP + succinate + CoA = succinyl-CoA + GDP + phosphate [RHEA:22120]

Sub-pathway: fumarate from succinate (eukaryal route)
Step 1 of 1: succinate dehydrogenase (EC 1.3.5.1). Genes: sdhA (TPA0598_01_03260, A0A0N7YKG6)
  a quinone + succinate = fumarate + a quinol [RHEA:40523]

Sub-pathway: (S)-malate from fumarate
Step 1 of 1: fumarate hydratase (EC 4.2.1.2). Genes: fumC (TPA0598_01_04940, A0A0N7YKI7)
  (S)-malate = fumarate + H2O [RHEA:12460]

Not placed at a step:
Other members. Genes: citA (TPA0598_01_01810, A0A0P4QZK6), TPA0598_08_05340 (A0A0P4RFM2)
